One subsystem of Gut microbiome atlas model msp_0095, a genome-scale metabolic model of unclassified Ruminococcaceae (metagenomic species pangenome msp_0095): 3 reactions.
The model file names no subsystems; reactions are grouped by the subsystem or pathway that their identifiers have in BiGG, VMH, KEGG or MetaCyc, so a group may be only a fragment of its pathway.

- Phosphoenolpyruvate => H+ + 3-Phosphonopyruvate in the cytosol. Phosphoenolpyruvate 2,3-phosphonomutase (EC 5.4.2.9), no gene assigned.
- H+ + 3-Phosphonopyruvate => CO2 + Phosphonoacetaldehyde in the cytosol. 3-phosphonopyruvate carboxy-lyase (EC 4.1.1.82), no gene assigned.
- Acetyl-CoA + Demethylphosphinothricin <=> CoA + N-Adpt in the cytosol. acetyl-CoA:demethylphosphinothricin N-acetyltransferase (EC 2.3.1.-, 2.3.1.183), no gene assigned.

Subsystem: Phosphonate and phosphinate metabolism